Methane metabolism - Thioalkalivibrio versutus
KEGG pathway tvr00680
Organism: Thioalkalivibrio versutus (Prokaryotes > Bacteria > other Gammaproteobacteria > Thioalkalivibrio)
Genes are placed on KEGG's reference pathway by orthology. The organism may not use every step.
Class: Metabolism > Energy metabolism

Formaldehyde assimilation, serine pathway (module M00346, partly present)
(1) Glycine => L-Serine. 5,10-Methylenetetrahydrofolate + Glycine + H2O <=> Tetrahydrofolate + L-Serine (R00945, EC 2.1.2.1). Catalysed by glycine hydroxymethyltransferase: glyA (TVD_04235).
(2) L-Serine => Hydroxypyruvate. L-Serine + Glyoxylate <=> Hydroxypyruvate + Glycine (R00588, EC 2.6.1.45). Catalysed by alanine-glyoxylate transaminase / serine-glyoxylate transaminase / serine-pyruvate transaminase: TVD_04205.
(3) Hydroxypyruvate => D-Glycerate. D-Glycerate + NAD+ <=> Hydroxypyruvate + NADH + H+ (R01388, EC 1.1.1.29). Catalysed by glycerate dehydrogenase: TVD_07425.
(4) D-Glycerate => 2-Phospho-D-glycerate. Reaction R08572. No gene is listed for this step.
(5) 2-Phospho-D-glycerate <=> Phosphoenolpyruvate. 2-Phospho-D-glycerate <=> Phosphoenolpyruvate + H2O (R00658, EC 4.2.1.11). Catalysed by enolase 1/2/3: eno (TVD_07150).
(6) Phosphoenolpyruvate => Oxaloacetate. Orthophosphate + Oxaloacetate <=> H2O + Phosphoenolpyruvate + CO2 (R00345, EC 4.1.1.31). Catalysed by phosphoenolpyruvate carboxylase: TVD_03000.
(7) Oxaloacetate => (S)-Malate. (S)-Malate + NAD+ <=> Oxaloacetate + NADH + H+ (R00342, EC 1.1.1.37). Catalysed by malate dehydrogenase: TVD_12750.
(8) (S)-Malate => L-Malyl-CoA. Reaction R01256. No gene is listed for this step.
(9) L-Malyl-CoA => Glyoxylate. Reaction R00473. No gene is listed for this step.
(10) Glyoxylate => Glycine. Reaction R00588 (TVD_04205), as in step 2 of module M00346.

Serine biosynthesis, glycerate-3P => serine (module M00020, partly present)
(1) 3-Phospho-D-glycerate => 3-Phosphonooxypyruvate. 3-Phospho-D-glycerate + NAD+ <=> 3-Phosphonooxypyruvate + NADH + H+ (R01513, EC 1.1.1.95). Catalysed by D-3-phosphoglycerate dehydrogenase / 2-oxoglutarate reductase: TVD_06490.
(2) 3-Phosphonooxypyruvate => O-Phospho-L-serine. O-Phospho-L-serine + 2-Oxoglutarate <=> 3-Phosphonooxypyruvate + L-Glutamate (R04173, EC 2.6.1.52). Catalysed by phosphoserine aminotransferase: TVD_06485.
(3) O-Phospho-L-serine => L-Serine. Reaction R00582. No gene is listed for this step.

Formaldehyde assimilation, xylulose monophosphate pathway (module M00344, partly present)
(1) Formaldehyde => Glycerone. Reaction R01440. No gene is listed for this step.
(2) Glycerone => Glycerone phosphate. Reaction R01011. No gene is listed for this step.
(3) Glycerone phosphate <=> D-Fructose 1,6-bisphosphate. D-Fructose 1,6-bisphosphate <=> Glycerone phosphate + D-Glyceraldehyde 3-phosphate (R01068, EC 4.1.2.13). Catalysed by fructose-bisphosphate aldolase, class I: TVD_06205; fructose-bisphosphate aldolase, class II: TVD_12565.
(4) D-Fructose 1,6-bisphosphate => D-Fructose 6-phosphate. D-Fructose 1,6-bisphosphate + H2O <=> D-Fructose 6-phosphate + Orthophosphate (R00762, EC 3.1.3.11). Catalysed by fructose-1,6-bisphosphatase I: TVD_13215.

Further reactions
  Acetate <=> Acetyl-CoA. ATP + Acetate + CoA <=> AMP + Diphosphate + Acetyl-CoA (R00235, EC 6.2.1.1). Catalysed by acetyl-CoA synthetase: TVD_03980.
  (2R)-3-Sulfolactate => 3-Sulfopyruvate. (2R)-3-Sulfolactate + NAD+ <=> 3-Sulfopyruvate + NADH + H+ (R07136, EC 1.1.1.37). Catalysed by malate dehydrogenase: TVD_12750.
  D-Fructose 6-phosphate => D-Fructose 1,6-bisphosphate. ATP + D-Fructose 6-phosphate <=> ADP + D-Fructose 1,6-bisphosphate (R00756, EC 2.7.1.11). Catalysed by ATP-dependent phosphofructokinase / diphosphate-dependent phosphofructokinase: TVD_13210.
  L-Serine => 5,10-Methylenetetrahydromethanopterin. L-Serine + 5,6,7,8-Tetrahydromethanopterin <=> 5,10-Methylenetetrahydromethanopterin + Glycine + H2O (R09099, EC 2.1.2.1). Catalysed by glycine hydroxymethyltransferase: glyA.
  2-Phospho-D-glycerate <=> 3-Phospho-D-glycerate (R01518, EC 5.4.2.12). Catalysed by 2,3-bisphosphoglycerate-independent phosphoglycerate mutase: TVD_13725.
  Pyruvate => Phosphoenolpyruvate. ATP + Pyruvate + H2O <=> AMP + Phosphoenolpyruvate + Orthophosphate (R00199, EC 2.7.9.2). Catalysed by pyruvate, water dikinase: TVD_00800.
  Methylamine => N-Methyl-L-glutamate. Methylamine + L-Glutamate <=> Ammonia + N-Methyl-L-glutamate (R01586, EC 2.1.1.21). Catalysed by methylamine---glutamate N-methyltransferase subunit C: TVD_07390.
